MapMan bin: Coenzyme metabolism > FMN/FAD biosynthesis
Species: Lolium perenne
Database: MapMan bin assignment (PLAZA 5.0)
Identifier: 7.10
Parent bin: Coenzyme metabolism
Child terms with annotated genes: Coenzyme metabolism > FMN/FAD biosynthesis > ribitol kinase (1); Coenzyme metabolism > FMN/FAD biosynthesis > FMN hydrolase (1); Coenzyme metabolism > FMN/FAD biosynthesis > FAD pyrophosphatase (1); Coenzyme metabolism > FMN/FAD biosynthesis > monofunctional GTP cyclohydrolase II (RibA) (1); Coenzyme metabolism > FMN/FAD biosynthesis > bifunctional GTP cyclohydrolase II (RibA) and DHBP synthase (RibB) (1); Coenzyme metabolism > FMN/FAD biosynthesis > pyrimidine deaminase (PyrD) (1); Coenzyme metabolism > FMN/FAD biosynthesis > pyrimidine reductase (PyrR) (1); Coenzyme metabolism > FMN/FAD biosynthesis > pyrimidine phosphatase (PyrP) (3); Coenzyme metabolism > FMN/FAD biosynthesis > riboflavin synthase (RibC) (1); Coenzyme metabolism > FMN/FAD biosynthesis > riboflavin kinase (2)

Coenzyme metabolism > FMN/FAD biosynthesis > ribitol kinase (1):
- V3.Lp_chr6_0G5228

Coenzyme metabolism > FMN/FAD biosynthesis > FMN hydrolase (1):
V3.Lp_chr4_0G10178

Coenzyme metabolism > FMN/FAD biosynthesis > FAD pyrophosphatase (1):
- V3.Lp_chr5_0G18268

Coenzyme metabolism > FMN/FAD biosynthesis > monofunctional GTP cyclohydrolase II (RibA) (1):
- V3.Lp_chr1_0G15020

Coenzyme metabolism > FMN/FAD biosynthesis > bifunctional GTP cyclohydrolase II (RibA) and DHBP synthase (RibB) (1):
V3.Lp_chr7_0.1G5018

Coenzyme metabolism > FMN/FAD biosynthesis > pyrimidine deaminase (PyrD) (1):
V3.Lp_chr4_0G29176

Coenzyme metabolism > FMN/FAD biosynthesis > pyrimidine reductase (PyrR) (1):
V3.Lp_chr6_0G19452

Coenzyme metabolism > FMN/FAD biosynthesis > pyrimidine phosphatase (PyrP) (3):
- V3.Lp_chr5_0G18930
- V3.Lp_chr4_0G13372
- V3.Lp_chr2_0G19108

Coenzyme metabolism > FMN/FAD biosynthesis > riboflavin synthase (RibC) (1):
V3.Lp_chr5_0G4768

Coenzyme metabolism > FMN/FAD biosynthesis > riboflavin kinase (2):
V3.Lp_chr1_0G8112, V3.Lp_chr2_0G8378
